Lactobacillus rogosae strain ATCC 27753 (Tjmoutinho/Lactobacillus): Phenylalanine, tyrosine and tryptophan biosynthesis
Organism: [Lactobacillus] rogosae
18 reactions and 18 genes.
The model file names no subsystems; reactions are grouped by the subsystem or pathway that their identifiers have in BiGG, VMH, KEGG or MetaCyc, so a group may be only a fragment of its pathway.

reaction | equation | compartment | EC | gene rule | PMID
L-arogenate:NADP+ oxidoreductase | NADP + Pretyrosine → NADPH + CO2 + L-Tyrosine | cytosol | 1.3.1.78, 1.3.1.79 | 706562_._3_._peg_._1167 | -
ATP:shikimate 3-phosphotransferase | ATP + Shikimate ⇌ ADP + H+ + 3-phosphoshikimate | cytosol | 2.7.1.71 | 706562_._3_._peg_._2443 or 706562_._3_._peg_._2538 | -
Phosphoenolpyruvate:3-phosphoshikimate 5-O-(1-carboxyvinyl)-transferase | Phosphoenolpyruvate + 3-phosphoshikimate → Phosphate + 5-O--1-Carboxyvinyl-3-phosphoshikimate | cytosol | 2.5.1.19 | - | -
5-O-(1-Carboxyvinyl)-3-phosphoshikimate phosphate-lyase (chorismate-forming) | 5-O--1-Carboxyvinyl-3-phosphoshikimate → Phosphate + Chorismate | cytosol | 4.2.3.5 | 706562_._3_._peg_._1070 | -
Chorismate pyruvate-lyase (amino-accepting) | L-Glutamine + Chorismate → Pyruvate + L-Glutamate + H+ + Anthranilate | cytosol | 4.1.3.27 | 706562_._3_._peg_._1610 and 706562_._3_._peg_._1611 | -
N-(5-Phospho-D-ribosyl)anthranilate:pyrophosphate phosphoribosyl-transferase | Anthranilate + PRPP → PPi + H+ + N-5-phosphoribosyl-anthranilate | cytosol | 2.4.2.18 | 706562_._3_._peg_._1348 | -
N-(5-Phospho-beta-D-ribosyl)anthranilate ketol-isomerase | N-5-phosphoribosyl-anthranilate ⇌ 1-(2-carboxyphenylamino)-1-deoxyribulose 5-phosphate | cytosol | 5.3.1.24 | 706562_._3_._peg_._1608 or 706562_._3_._peg_._1657 | -
1-(2-Carboxyphenylamino)-1-deoxy-D-ribulose-5-phosphate carboxy-lyase(cyclizing) | H+ + 1-(2-carboxyphenylamino)-1-deoxyribulose 5-phosphate → H2O + CO2 + Indoleglycerol phosphate | cytosol | 4.1.1.48 | 706562_._3_._peg_._1609 | -
(1S,2R)-1-C-(indol-3-yl)glycerol 3-phosphate D-glyceraldehyde-3-phosphate-lyase | Indoleglycerol phosphate ⇌ Glyceraldehyde3-phosphate + indol | cytosol | 4.1.2.8, 4.2.1.20 | 706562_._3_._peg_._1606 and 706562_._3_._peg_._1607 | -
L-serine hydro-lyase (adding indole; L-tryptophan-forming) | L-Serine + indol → H2O + L-Tryptophan | cytosol | 4.2.1.122, 4.2.1.20 | 706562_._3_._peg_._1606 and 706562_._3_._peg_._1607 | -
chorismate pyruvate-lyase (amino-accepting; anthranilate-forming) | NH3 + Chorismate → H2O + Pyruvate + H+ + Anthranilate | cytosol | 4.1.3.27 | 706562_._3_._peg_._1610 and 706562_._3_._peg_._1611 | -
Shikimate:NADP+ 3-oxidoreductase | NADP + Shikimate ⇌ NADPH + H+ + 3-Dehydroshikimate | cytosol | 1.1.1.25, 1.1.1.282 | 706562_._3_._peg_._2444 | -
L-arogenate:2-oxoglutarate aminotransferase | Oxaloacetate + Pretyrosine ⇌ L-Aspartate + Prephenate | cytosol | 2.6.1.57, 2.6.1.78 | 706562_._3_._peg_._2096 | -
prephenate hydro-lyase (decarboxylating; phenylpyruvate-forming) | H+ + Prephenate → H2O + CO2 + Phenylpyruvate | cytosol | 4.2.1.51, 4.2.1.91 | 706562_._3_._peg_._1245 | -
Phosphoenolpyruvate:D-erythrose-4-phosphate C-(1-carboxyvinyl)transferase (phosphate hydrolysing, 2-carboxy-2-oxoethyl-forming) | H2O + Phosphoenolpyruvate + D-Erythrose4-phosphate → Phosphate + DAHP | cytosol | 2.5.1.54, 4.1.2.15 | 706562_._3_._peg_._461 | -
2-Dehydro-3-deoxy-D-arabino-heptonate 7-phosphate phosphate-lyase (cyclyzing) | DAHP → Phosphate + 5-Dehydroquinate | cytosol | 4.2.3.4 | 706562_._3_._peg_._342 | -
3-Dehydroquinate hydro-lyase | 5-Dehydroquinate → H2O + 3-Dehydroshikimate | cytosol | 4.2.1.10 | 706562_._3_._peg_._2442 | -
L-arogenate:NAD+ oxidoreductase | NAD + Pretyrosine → NADH + CO2 + L-Tyrosine | cytosol | 1.3.1.43, 1.3.1.79 | 706562_._3_._peg_._1167 | -